Nucleotide metabolism > pyrimidines > catabolism > pseudouridine catabolic pathway > pseudouridine monophosphate glycosylase (PUMY)
Oryza sativa Japonica Group, MapMan bin assignment (MapMan store resource 541)

Identifier: 6.2.4.7.2
Parent bin: Nucleotide metabolism > pyrimidines > catabolism > pseudouridine catabolic pathway

Genes assigned to this bin (1):
- LOC_Os08g39420
